L-methionine biosynthesis via de novo pathway in Ureibacillus manganicus DSM 26584

Class: Amino-acid biosynthesis. Proteins placed by automatic annotation (unreviewed entries).

Sub-pathway: L-homoserine from L-aspartate
Step 1 of 3: aspartate kinase (EC 2.7.2.4). Genes: CD29_09565 (A0A0A3I2H3), CD29_10220 (A0A0A3I7M3)
  L-aspartate + ATP = 4-phospho-L-aspartate + ADP [RHEA:23776]
Step 2 of 3: aspartate-semialdehyde dehydrogenase (EC 1.2.1.11). Genes: asd (CD29_17940, A0A0A3IKW6)
  L-aspartate 4-semialdehyde + phosphate + NADP(+) = 4-phospho-L-aspartate + NADPH + H(+) [RHEA:24284]
Step 3 of 3: homoserine dehydrogenase (EC 1.1.1.3). Genes: CD29_06570 (A0A0A3I782)
  L-homoserine + NADP(+) = L-aspartate 4-semialdehyde + NADPH + H(+) [RHEA:15761]

Sub-pathway: L-methionine from L-homocysteine (MetH route)
Step 1 of 1: methionine synthase (EC 2.1.1.13). Genes: CD29_17310 (A0A0A3HU91)
  (6S)-5-methyl-5,6,7,8-tetrahydrofolate + L-homocysteine = (6S)-5,6,7,8-tetrahydrofolate + L-methionine [RHEA:11172]

Sub-pathway: O-acetyl-L-homoserine from L-homoserine
Step 1 of 1: homoserine O-acetyltransferase (EC 2.3.1.31). Genes: metAA (CD29_09005, A0A0A3IVI2)
  L-homoserine + acetyl-CoA = O-acetyl-L-homoserine + CoA [RHEA:13701]
